Organism: [Clostridium] ultunense Esp. Proteins placed by automatic annotation (unreviewed entries).

Sub-pathway: L-valine from pyruvate
Step 3 of 4: dihydroxy-acid dehydratase (EC 4.2.1.9). Genes: ilvD (CUESP1_0529, M1ZGM3)
  (2R,3R)-2,3-dihydroxy-3-methylpentanoate = (S)-3-methyl-2-oxopentanoate + H2O [RHEA:27694]
  (2R)-2,3-dihydroxy-3-methylbutanoate = 3-methyl-2-oxobutanoate + H2O [RHEA:24809]

Pathway: L-valine biosynthesis (amino-acid biosynthesis) in [Clostridium] ultunense Esp.
